Organism: Mycolicibacterium smegmatis MC2 155. Proteins placed by automatic annotation (unreviewed entries).

Sub-pathway: L-threonine from L-aspartate
Step 1 of 5: aspartate kinase (EC 2.7.2.4). Genes: MSMEG_6257 (A0R5N8)
  L-aspartate + ATP = 4-phospho-L-aspartate + ADP [RHEA:23776]
Step 2 of 5: aspartate-semialdehyde dehydrogenase (EC 1.2.1.11). Genes: asd (MSMEG_6256, A0R5N7)
  L-aspartate 4-semialdehyde + phosphate + NADP(+) = 4-phospho-L-aspartate + NADPH + H(+) [RHEA:24284]
Step 3 of 5: homoserine dehydrogenase (EC 1.1.1.3). Genes: MSMEG_4957 (A0R221)
  L-homoserine + NAD(+) = L-aspartate 4-semialdehyde + NADH + H(+) [RHEA:15757]
  L-homoserine + NADP(+) = L-aspartate 4-semialdehyde + NADPH + H(+) [RHEA:15761]

Pathway: L-threonine biosynthesis (amino-acid biosynthesis) in Mycolicibacterium smegmatis MC2 155.
